One subsystem of EMBL GEMs Halomonas smyrnensis AAD6, a genome-scale metabolic model of Halomonas smyrnensis AAD6: 29 reactions and 14 genes.
The model file names no subsystems; reactions are grouped by the subsystem or pathway that their identifiers have in BiGG, VMH, KEGG or MetaCyc, so a group may be only a fragment of its pathway.

reaction | equation | compartment | EC | gene rule | PMID
Ketogluconate transport via diffusion  extracellular to periplasm | 2-Dehydro-D-gluconate [extracellular space] ⇌ 2-Dehydro-D-gluconate [periplasm] | several | - | - | -
Arsenate transporter (extracellular to periplasm) | Arsenate [extracellular space] ⇌ Arsenate [periplasm] | several | - | WP_016854187.1 or WP_026068403.1 | -
Butanol transport via diffusion (extracellular to periplasm) | Butanol [extracellular space] ⇌ Butanol [periplasm] | several | - | WP_016854187.1 or WP_026068403.1 | -
CHOLS LPAREN ex RPAREN | Choline sulfate [extracellular space] ⇌ Choline sulfate [periplasm] | several | - | WP_016854312.1 | -
Chloramphenicol transport via TolC system | Chloramphenicol [periplasm] + H+ [periplasm] → H+ [cytosol] + Chloramphenicol [extracellular space] | several | - | WP_016854270.1 and WP_016856056.1 and WP_026068556.1 | -
Fatty acid (dodecanoate) transport via facilitated irreversible diffusion (extracellular to periplasm) | Dodecanoate (n-C12:0) [extracellular space] → Dodecanoate (n-C12:0) [periplasm] | several | - | WP_016856367.1 | -
Doxorubicin transport via TolC system | Doxorubicin [periplasm] + H+ [periplasm] → H+ [cytosol] + Doxorubicin [extracellular space] | several | - | WP_016854270.1 and WP_016856056.1 and WP_026068556.1 | -
Fe-enterobactin transport via ton system (extracellular) | Fe-enterobactin [extracellular space] + H+ [periplasm] → H+ [cytosol] + Fe-enterobactin [periplasm] | several | - | - | -
Ferrioxamine E fe transport via diffusion extracellular to periplasm | Ferrioxamine-E-fe [extracellular space] ⇌ Ferrioxamine-E-fe [periplasm] | several | - | - | -
Fusidic acid transport via TolC system | Fusidic acid [periplasm] + H+ [periplasm] → H+ [cytosol] + Fusidic acid [extracellular space] | several | - | WP_016854270.1 and WP_016856056.1 and WP_026068556.1 | -
Guanine transport via diffusion (extracellular to periplasm) | Guanine [extracellular space] ⇌ Guanine [periplasm] | several | - | WP_016854187.1 or WP_026068403.1 | -
Hexadecanoate transport via facilitated irreversible diffusion (extracellular to periplasm) | Hexadecanoate (n-C16:0) [extracellular space] → Hexadecanoate (n-C16:0) [periplasm] | several | - | WP_016856367.1 | -
Hexadecenoate transport via facilitated irreversible diffusion (extracellular to periplasm) | Hexadecenoate (n-C16:1) [extracellular space] → Hexadecenoate (n-C16:1) [periplasm] | several | - | WP_016856367.1 | -
4-hydroxyphenylacetate transport via diffusion (extracellular to periplasm) | 4-Hydroxyphenylacetate [extracellular space] ⇌ 4-Hydroxyphenylacetate [periplasm] | several | - | WP_016856157.1 or WP_026068565.1 | -
Isobutyrate transport via diffusion (extracellular to periplasm) | Isobutyrate [extracellular space] ⇌ Isobutyrate [periplasm] | several | - | WP_016854187.1 or WP_026068403.1 | -
KDO(2)-lipid IV A transport via vector (periplasm to extracellular) | KDO(2)-lipid IV(A) [periplasm] → KDO(2)-lipid IV(A) [extracellular space] | several | - | - | -
Minocycline transport via TolC system | H+ [periplasm] + Minocycline [periplasm] → H+ [cytosol] + Minocycline [extracellular space] | several | - | WP_016854270.1 and WP_016856056.1 and WP_026068556.1 | -
Octadecanoate transport via facilitated irreversible diffusion (extracellular to periplasm) | Octadecanoate (n-C18:0) [extracellular space] → Octadecanoate (n-C18:0) [periplasm] | several | - | WP_016856367.1 | -
Octadecenoate (n-C18:1) transport via facilitated irreversible diffusion (extracellular to periplasm) | Octadecenoate (n-C18:1) [extracellular space] → Octadecenoate (n-C18:1) [periplasm] | several | - | WP_016856367.1 | -
Oxalate:Formate antiporter (extracellular to periplasm) | Oxalate [extracellular space] ⇌ Oxalate [periplasm] | several | - | WP_016854187.1 or WP_026068403.1 | -
Salmochelin S4 Fe III transport via ton system extracellular | H+ [periplasm] + Salmochelin-S4-Fe-III [extracellular space] → H+ [cytosol] + Salmochelin-S4-Fe-III [periplasm] | several | - | (WP_016854334.1 and WP_016854371.1 and WP_016854891.1 and WP_016855459.1) or (WP_016854334.1 and WP_016854890.1 and WP_016854891.1 and WP_016855459.1) | -
Toluene  outer membrane porin transport | Toluene [extracellular space] ⇌ Toluene [periplasm] | several | - | WP_016854187.1 or WP_026068403.1 | -
Tetradecanoate transport via facilitated irreversible diffusion (extracellular to periplasm) | Tetradecanoate (n-C14:0) [extracellular space] → Tetradecanoate (n-C14:0) [periplasm] | several | - | WP_016856367.1 | -
Tetradecenoate transport via facilitated irreversible diffusion (extracellular to periplasm) | Tetradecenoate (n-C14:1) [extracellular space] → Tetradecenoate (n-C14:1) [periplasm] | several | - | WP_016856367.1 | -
Tetracycline transport via TolC system | H+ [periplasm] + Tetracycline [periplasm] → H+ [cytosol] + Tetracycline [extracellular space] | several | - | WP_016854270.1 and WP_016856056.1 and WP_026068556.1 | -
Novobiocin transport via diffusion (extracellular to periplasm) | Novobiocin [extracellular space] ⇌ Novobiocin [periplasm] | several | - | none (spontaneous) | -
Novobiocin transport via TolC system | H+ [periplasm] + Novobiocin [periplasm] → H+ [cytosol] + Novobiocin [extracellular space] | several | - | WP_016854270.1 and WP_016856056.1 and WP_026068556.1 | -
Rifampin transport via diffusion (extracellular to periplasm) | Rifampin [extracellular space] ⇌ Rifampin [periplasm] | several | - | none (spontaneous) | -
Rifampin transport via TolC system | H+ [periplasm] + Rifampin [periplasm] → H+ [cytosol] + Rifampin [extracellular space] | several | - | WP_016854270.1 and WP_016856056.1 and WP_026068556.1 | -

Genes: WP_016854187.1, WP_026068403.1, WP_016854312.1, WP_016854270.1, WP_016856056.1, WP_026068556.1, WP_016856367.1, WP_016856157.1, WP_026068565.1, WP_016854334.1, WP_016854371.1, WP_016854891.1, WP_016855459.1, WP_016854890.1

Subsystem: Transport, Outer Membrane